MapMan bin: Lipid metabolism > glycerolipid synthesis > phosphatidic acid > phosphatidic acid phosphatase
Species: Ostreococcus lucimarinus
Database: MapMan bin assignment (Mercator4 X4, Ensembl Plants 39)
Identifier: 5.2.1.5
Parent bin: Lipid metabolism > glycerolipid synthesis > phosphatidic acid

Genes assigned to this bin (1):
- OSTLU_19583 (hypothetical protein)
